Nicotinate and nicotinamide metabolism in Haemonchus contortus
Subsystem of L4mf_union_c (haecon-GEM), a genome-scale metabolic model of Haemonchus contortus. It holds 4 reactions and 2 genes.

reaction | equation | compartment | EC | gene rule | PMID
MAR08791 | H+ + nicotinamide + ribose-1-phosphate -> nicotinamide ribonucleoside + Pi | cytosol | 2.4.2.1 | V3C99_008499 | -
MAR04265 | ATP + nicotinamide ribonucleoside -> ADP + H+ + nicotinamide D-ribonucleotide | cytosol | 2.7.1.22 | - | -
Nicotinamide-Nucleotide Adenylyltransferase | ATP + H+ + nicotinamide D-ribonucleotide -> NAD+ + PPi | cytosol | 2.7.4.6 | V3C99_004953 | -
ATP:NAD+ 2'-phosphotransferase | ATP + NAD+ -> ADP + H+ + NADP+ | cytosol | 2.7.1.23 | - | -